Tyrosine, Tryptophan, and Phenylalanine Metabolism in Zimmermannella faecalis ATCC 13722 B187
Subsystem of EMBL GEMs Zimmermannella faecalis ATCC 13722 B187, a genome-scale metabolic model of Zimmermannella faecalis ATCC 13722 B187. It holds 19 reactions and 22 genes.
The model file names no subsystems; reactions are grouped by the subsystem or pathway that their identifiers have in BiGG, VMH, KEGG or MetaCyc, so a group may be only a fragment of its pathway.

- D-Erythrose 4-phosphate + H2O + Phosphoenolpyruvate => 2-Dehydro-3-deoxy-D-arabino-heptonate 7-phosphate + Phosphate in the cytosol. 3-deoxy-D-arabino-heptulosonate 7-phosphate synthetase (EC 2.5.1.54), encoded by WP_019617386.1.
- 2-Dehydro-3-deoxy-D-arabino-heptonate 7-phosphate => 3-Dehydroquinate + Phosphate in the cytosol. 3-dehydroquinate synthase (EC 4.2.3.4), encoded by WP_019617497.1.
- 3-Dehydroquinate => 3-Dehydroshikimate + H2O in the cytosol. 3-dehydroquinate dehydratase, irreversible (EC 4.2.1.10), encoded by WP_019617782.1 or WP_019619493.1.
- 3-Dehydroshikimate + H+ + Nicotinamide adenine dinucleotide phosphate - reduced <=> Nicotinamide adenine dinucleotide phosphate + Shikimate in the cytosol. Shikimate dehydrogenase (EC 1.1.1.282), encoded by WP_019617494.1.
- ATP + Shikimate => ADP + H+ + Shikimate 5-phosphate in the cytosol. Shikimate kinase (EC 2.7.1.71), encoded by WP_019617496.1.
- Phosphoenolpyruvate + Shikimate 5-phosphate <=> 5-O-(1-Carboxyvinyl)-3-phosphoshikimate + Phosphate in the cytosol. 3-phosphoshikimate 1-carboxyvinyltransferase (EC 2.5.1.19), encoded by WP_019617297.1 or WP_019617777.1.
- 5-O-(1-Carboxyvinyl)-3-phosphoshikimate => Chorismate + Phosphate in the cytosol. Chorismate synthase (EC 4.2.3.5), encoded by WP_019617495.1.
- Chorismate + L-Glutamine => Anthranilate + L-Glutamate + H+ + Pyruvate in the cytosol. Anthranilate synthase (EC 4.1.3.27), encoded by WP_019618973.1 or WP_083919642.1.
- Anthranilate + 5-Phospho-alpha-D-ribose 1-diphosphate => Diphosphate + N-(5-Phospho-D-ribosyl)anthranilate in the cytosol. Anthranilate phosphoribosyltransferase (EC 2.4.2.18), encoded by WP_026339546.1.
- N-(5-Phospho-D-ribosyl)anthranilate => 1-(2-Carboxyphenylamino)-1-deoxy-D-ribulose 5-phosphate in the cytosol. Phosphoribosylanthranilate isomerase (irreversible) (EC 5.3.1.24), encoded by WP_019619061.1.
- 1-(2-Carboxyphenylamino)-1-deoxy-D-ribulose 5-phosphate + H+ => C'-(3-Indolyl)-glycerol 3-phosphate + CO2 + H2O in the cytosol. Indole-3-glycerol-phosphate synthase (EC 4.1.1.48), encoded by WP_026339559.1.
- C'-(3-Indolyl)-glycerol 3-phosphate + L-Serine => Glyceraldehyde 3-phosphate + H2O + L-Tryptophan in the cytosol. Tryptophan synthase (indoleglycerol phosphate) (EC 4.2.1.20), encoded by WP_019617523.1 and WP_083919498.1.
- C'-(3-Indolyl)-glycerol 3-phosphate => Glyceraldehyde 3-phosphate + Indole in the cytosol. Tryptophan synthase (indoleglycerol phosphate) (EC 4.2.1.20), encoded by WP_019617523.1 and WP_083919498.1.
- Indole + L-Serine => H2O + L-Tryptophan in the cytosol. Tryptophan synthase (indole) (EC 4.2.1.20), encoded by WP_019617523.1 and WP_083919498.1.
- 2-Oxoglutarate + L-Phenylalanine <=> L-Glutamate + Phenylpyruvate in the cytosol. Phenylalanine transaminase (EC 2.6.1.9), encoded by WP_019618097.1 or WP_019618224.1 or WP_019619162.1 or WP_019619394.1.
- 2-Oxoglutarate + L-Tyrosine <=> 3-(4-Hydroxyphenyl)pyruvate + L-Glutamate in the cytosol. Tyrosine transaminase (EC 2.6.1.1, 2.6.1.5, 2.6.1.57), encoded by WP_019618097.1 or WP_019618224.1 or WP_019619162.1 or WP_019619394.1.
- Chorismate => Prephenate in the cytosol. Chorismate mutase (EC 5.4.99.5), encoded by WP_019617968.1.
- Nicotinamide adenine dinucleotide + Prephenate => 3-(4-Hydroxyphenyl)pyruvate + CO2 + Nicotinamide adenine dinucleotide - reduced in the cytosol. Prephenate dehydrogenase (EC 1.3.1.12), encoded by WP_019617297.1 or WP_019617968.1.
- H+ + Prephenate => CO2 + H2O + Phenylpyruvate in the cytosol. Prephenate dehydratase (EC 4.2.1.91), encoded by WP_019618322.1.

Genes: WP_026339546.1, WP_019618973.1, WP_083919642.1, WP_019617968.1, WP_019617495.1, WP_019617386.1, WP_019617497.1, WP_019617782.1, WP_019619493.1, WP_026339559.1, WP_019618097.1, WP_019618224.1, WP_019619162.1, WP_019619394.1, WP_019617297.1, WP_019618322.1, WP_019619061.1, WP_019617777.1, WP_019617494.1, WP_019617496.1, WP_019617523.1, WP_083919498.1